MapMan bin: RNA homeostasis > mRNA degradation > mRNA deadenylation > CCR4-NOT complex > component *(NOT3)
Species: Solanum tuberosum
Database: MapMan bin assignment (Mercator4 v7, UniTato)
Identifier: 16.1.1.1.5
Parent bin: RNA homeostasis > mRNA degradation > mRNA deadenylation > CCR4-NOT complex

Genes assigned to this bin (2):
- Soltu.DM.12G015830
- Soltu.DM.12G015840
